Organism: Pseudomonas paraeruginosa. Proteins placed by automatic annotation (unreviewed entries).

Member: D-alanine--D-alanine ligase (EC 6.3.2.4). Genes: ddl (CSB93_6352, A0A2R3IYL1), ddl (CSB93_2046, A0A2R3J1F8)
  2 D-alanine + ATP = D-alanyl-D-alanine + ADP + phosphate + H(+) [RHEA:11224]
Member: UDP-N-acetylmuramate dehydrogenase (EC 1.3.1.98). Genes: murB (CSB93_3429, A0A2R3IYF3)
  UDP-N-acetyl-alpha-D-muramate + NADP(+) = UDP-N-acetyl-3-O-(1-carboxyvinyl)-alpha-D-glucosamine + NADPH + H(+) [RHEA:12248]
Member: glutamate racemase (EC 5.1.1.3). Genes: murI (CSB93_0177, A0A2R3IMF0)
  L-glutamate = D-glutamate [RHEA:12813]
Member: UDP-N-acetylmuramoyl-L-alanine--D-glutamate ligase (EC 6.3.2.9). Genes: murD (CSB93_6356, A0A2R3ISC7)
  UDP-N-acetyl-alpha-D-muramoyl-L-alanine + D-glutamate + ATP = UDP-N-acetyl-alpha-D-muramoyl-L-alanyl-D-glutamate + ADP + phosphate + H(+) [RHEA:16429]
Member: UDP-N-acetylglucosamine 1-carboxyvinyltransferase (EC 2.5.1.7). Genes: murA (CSB93_6394, A0A2R3J4E2)
  phosphoenolpyruvate + UDP-N-acetyl-alpha-D-glucosamine = UDP-N-acetyl-3-O-(1-carboxyvinyl)-alpha-D-glucosamine + phosphate [RHEA:18681]
Member: UDP-N-acetylmuramate--L-alanine ligase (EC 6.3.2.8). Genes: murC (CSB93_6353, A0A2R3IPL7)
  UDP-N-acetyl-alpha-D-muramate + L-alanine + ATP = UDP-N-acetyl-alpha-D-muramoyl-L-alanine + ADP + phosphate + H(+) [RHEA:23372]
Member: UDP-N-acetylmuramoyl-L-alanyl-D-glutamate--2,6-diaminopimelate ligase (EC 6.3.2.13). Genes: murE (CSB93_6359, A0A2R3IZ79)
  UDP-N-acetyl-alpha-D-muramoyl-L-alanyl-D-glutamate + meso-2,6-diaminopimelate + ATP = UDP-N-acetyl-alpha-D-muramoyl-L-alanyl-gamma-D-glutamyl-meso-2,6-diaminopimelate + ADP + phosphate + H(+) [RHEA:23676]
Member: peptidoglycan glycosyltransferase (EC 2.4.99.28). Genes: mtgA (CSB93_1669, A0A2R3IPH4), mrcB (CSB93_0244, A0A2R3IS60), CSB93_0605 (A0A2R3IUE2), ftsW (CSB93_6355, A0A2R3IYF0), mrdB (CSB93_2253, A0A2R3IYY3)
  [GlcNAc-(1->4)-Mur2Ac(oyl-L-Ala-gamma-D-Glu-L-Lys-D-Ala-D-Ala)](n)-di-trans,octa-cis-undecaprenyl diphosphate + beta-D-GlcNAc-(1->4)-Mur2Ac(oyl-L-Ala-gamma-D-Glu-L-Lys-D-Ala-D-Ala)-di-trans,octa-cis-undecaprenyl diphosphate = [GlcNAc-(1->4)-Mur2Ac(oyl-L-Ala-gamma-D-Glu-L-Lys-D-Ala-D-Ala)](n+1)-di-trans,octa-cis-undecaprenyl diphosphate + di-trans,octa-cis-undecaprenyl diphosphate + H(+) [RHEA:23708]
Member: UDP-N-acetylmuramoyl-tripeptide--D-alanyl-D-alanine ligase (EC 6.3.2.10). Genes: murF (CSB93_6358, A0A2R3J0T0)
  D-alanyl-D-alanine + UDP-N-acetyl-alpha-D-muramoyl-L-alanyl-gamma-D-glutamyl-meso-2,6-diaminopimelate + ATP = UDP-N-acetyl-alpha-D-muramoyl-L-alanyl-gamma-D-glutamyl-meso-2,6-diaminopimeloyl-D-alanyl-D-alanine + ADP + phosphate + H(+) [RHEA:28374]
Member: phospho-N-acetylmuramoyl-pentapeptide-transferase (EC 2.7.8.13). Genes: mraY (CSB93_6357, A0A2R3IM77)
  UDP-N-acetyl-alpha-D-muramoyl-L-alanyl-gamma-D-glutamyl-meso-2,6-diaminopimeloyl-D-alanyl-D-alanine + di-trans,octa-cis-undecaprenyl phosphate = di-trans,octa-cis-undecaprenyl diphospho-N-acetyl-alpha-D-muramoyl-L-alanyl-D-glutamyl-meso-2,6-diaminopimeloyl-D-alanyl-D-alanine + UMP [RHEA:28386]
Member: undecaprenyldiphospho-muramoylpentapeptide beta-N-acetylglucosaminyltransferase (EC 2.4.1.227). Genes: murG (CSB93_6354, A0A2R3IZT5)
  di-trans,octa-cis-undecaprenyl diphospho-N-acetyl-alpha-D-muramoyl-L-alanyl-D-glutamyl-meso-2,6-diaminopimeloyl-D-alanyl-D-alanine + UDP-N-acetyl-alpha-D-glucosamine = di-trans,octa-cis-undecaprenyl diphospho-[N-acetyl-alpha-D-glucosaminyl-(1->4)]-N-acetyl-alpha-D-muramoyl-L-alanyl-D-glutamyl-meso-2,6-diaminopimeloyl-D-alanyl-D-alanine + UDP + H(+) [RHEA:31227]
Other members. Genes: mrdA (CSB93_2252, A0A2R3ILK4), CSB93_3551 (A0A2R3IRE4), CSB93_2256 (A0A2R3IVC5), ftsI (CSB93_4226, A0A2R3IXB6), CSB93_6150 (A0A2R3IZ86), CSB93_2515 (A0A2R3J079), mviN (CSB93_0022, A0A2R3J180), ftsI (CSB93_6360, A0A2R3J498)

Pathway: peptidoglycan biosynthesis (cell wall biogenesis) in Pseudomonas paraeruginosa.
